# Solute transport > carrier-mediated transport > CDF superfamily > CDF family > metal cation transporter

Organism: Quercus lobata
Source: MapMan bin assignment (PLAZA 5.0)

Genes assigned to this bin (1):
- LOC115991824 (Cation efflux family protein)

Identifier: 24.2.9.2.4
Parent bin: Solute transport > carrier-mediated transport > CDF superfamily > CDF family
